MapMan bin: Coenzyme metabolism > NAD/NADP biosynthesis
Species: Tripterygium wilfordii
Database: MapMan bin assignment (PLAZA 5.0)
Identifier: 7.9
Parent bin: Coenzyme metabolism
Child terms with annotated genes: Coenzyme metabolism > NAD/NADP biosynthesis > de-novo pathway (5); Coenzyme metabolism > NAD/NADP biosynthesis > Preiss-Handler salvage pathway (4); Coenzyme metabolism > NAD/NADP biosynthesis > nicotinamide/nicotinate mononucleotide adenylyltransferase (1); Coenzyme metabolism > NAD/NADP biosynthesis > NAD synthase (1); Coenzyme metabolism > NAD/NADP biosynthesis > NAD kinase (4); Coenzyme metabolism > NAD/NADP biosynthesis > NAD homeostasis (1)

Coenzyme metabolism > NAD/NADP biosynthesis > de-novo pathway (5):
TWI12G0896, TWI39G0950, TWI56G0328, TWI31G1405, TWI23G1317

Coenzyme metabolism > NAD/NADP biosynthesis > Preiss-Handler salvage pathway (4):
TWI09G1566, TWI59G0154, TWI53G1042, TWI73G1128

Coenzyme metabolism > NAD/NADP biosynthesis > nicotinamide/nicotinate mononucleotide adenylyltransferase (1):
TWI38G2348

Coenzyme metabolism > NAD/NADP biosynthesis > NAD synthase (1):
- TWI60G1173

Coenzyme metabolism > NAD/NADP biosynthesis > NAD kinase (4):
- TWI39G0770
- TWI32G0811
- TWI60G0980
- TWI60G0016

Coenzyme metabolism > NAD/NADP biosynthesis > NAD homeostasis (1):
- TWI53G1443
